A KEGG organism pathway
Organism: Gimesia alba (Prokaryotes > Bacteria > Planctomycetota > Gimesia)
Projected from a reference pathway through KEGG orthologs, so not all of it need apply to this organism.
Only part of this genome's gene assignments is listed here.

Reactions:
* L-Aspartate => 4-Phospho-L-aspartate. ATP + L-Aspartate <=> ADP + 4-Phospho-L-aspartate (R00480, EC 2.7.2.4). Catalysed by aspartate kinase: lysC (Pan241w_25010).
* Sulfate => Adenylyl sulfate. ATP + Sulfate <=> Diphosphate + Adenylyl sulfate (R00529, EC 2.7.7.4). Catalysed by sulfate adenylyltransferase: sat (Pan241w_33910).
* (2S,4S)-4-Hydroxy-2,3,4,5-tetrahydrodipicolinate => 2,3,4,5-Tetrahydrodipicolinate. 2,3,4,5-Tetrahydrodipicolinate + NAD+ + H2O <=> (2S,4S)-4-Hydroxy-2,3,4,5-tetrahydrodipicolinate + NADH + H+ (R04198, EC 1.17.1.8). Catalysed by 4-hydroxy-tetrahydrodipicolinate reductase: dapB (Pan241w_05580).
* (2S,4S)-4-Hydroxy-2,3,4,5-tetrahydrodipicolinate => 2,3,4,5-Tetrahydrodipicolinate. 2,3,4,5-Tetrahydrodipicolinate + NADP+ + H2O <=> (2S,4S)-4-Hydroxy-2,3,4,5-tetrahydrodipicolinate + NADPH + H+ (R04199, EC 1.17.1.8). Catalysed by 4-hydroxy-tetrahydrodipicolinate reductase: dapB.

Other genes on the map:
* asd2 (Pan241w_23170): aspartate-semialdehyde dehydrogenase [K00133; EC 1.2.1.11]

This pathway is Monobactam biosynthesis - Gimesia alba.
KEGG pathway gaz00261
Class: Metabolism > Biosynthesis of other secondary metabolites

Monobactams are beta-lactam antibiotics containing a monocyclic beta-lactam nucleus, which is structurally different from penicillin and cephalosporin core structures with another fused ring. This diagram shows biosynthesis of nocardicin A, a naturally occurring monobactam, via the pentapeptide formed by condensation of L-4-hydroxyphenylglycine (L-pHPG), L-arginine and L-serine. Other naturally occurring monobactams are also shown but the biosynthetic pathway is not yet fully characterized. Sulfazecin and other 3-aminomonobactamic acid derivatives are derived from serine or threonine, and tabtoxinine-beta-lactam is a phytotoxin. Aztreonam, a synthetic monobactam originally isolated as SQ 26,180 from Chromobacterium violaceum, is the first clinically used monobactam.
